Organism: Ananas comosus
Source: MapMan bin assignment (PLAZA 5.0)

Genes assigned to this bin (2):
- Aco025940
- Aco016798

MapMan bin: Protein biosynthesis > organelle machinery > plastidial ribosome > large ribosomal subunit proteome > component psRPL14
Identifier: 17.7.2.1.12
Parent bin: Protein biosynthesis > organelle machinery > plastidial ribosome > large ribosomal subunit proteome
